Organism: Luteibaculum oceani. Proteins placed by automatic annotation (unreviewed entries).

Member: 6-carboxytetrahydropterin synthase (EC 4.1.2.50). Genes: FRX97_08660 (A0A5C6V176)
  7,8-dihydroneopterin 3'-triphosphate + H2O = 6-carboxy-5,6,7,8-tetrahydropterin + triphosphate + acetaldehyde + 2 H(+) [RHEA:27966]
Member: 7-carboxy-7-deazaguanine synthase (EC 4.3.99.3). Genes: queE (FRX97_02600, A0A5C6VC55)
  6-carboxy-5,6,7,8-tetrahydropterin + H(+) = 7-carboxy-7-carbaguanine + NH4(+) [RHEA:27974]

Pathway: 7-cyano-7-deazaguanine biosynthesis (purine metabolism) in Luteibaculum oceani.
